Hydrogen sulfide biosynthesis in Noviherbaspirillum denitrificans

Class: Sulfur metabolism. Proteins placed by automatic annotation (unreviewed entries).

Sub-pathway: sulfite from sulfate
Step 2 of 3: adenylyl-sulfate kinase (EC 2.7.1.25). Genes: AYR66_15520 (A0A254TDJ8)
  adenosine 5'-phosphosulfate + ATP = 3'-phosphoadenylyl sulfate + ADP + H(+) [RHEA:24152]
